# Amino acid metabolism > degradation > proline > proline dehydrogenase

Organism: Eucalyptus grandis
Source: MapMan bin assignment (PLAZA 5.0)

Genes assigned to this bin (1):
- LOC104422071 (proline dehydrogenase 1, mitochondrial)

Identifier: 4.2.3.1
Parent bin: Amino acid metabolism > degradation > proline
